(S)-3-hydroxy-3-methylglutaryl-CoA degradation in Burkholderia ambifaria AMMD

Class: Metabolic intermediate metabolism. Proteins placed by automatic annotation (unreviewed entries).

Sub-pathway: acetoacetate from (S)-3-hydroxy-3-methylglutaryl-CoA
Step 1 of 1: hydroxymethylglutaryl-CoA lyase (EC 4.1.3.4). Genes: Bamb_3007 (Q0BBB0)
  (3S)-3-hydroxy-3-methylglutaryl-CoA = acetoacetate + acetyl-CoA [RHEA:24404]
